Tryptophan metabolism in unclassified Clostridiales 5 (metagenomic species pangenome msp_0303)
Subsystem of Gut microbiome atlas model msp_0303, a genome-scale metabolic model of unclassified Clostridiales 5 (metagenomic species pangenome msp_0303). It holds 10 reactions.
The model file names no subsystems; reactions are grouped by the subsystem or pathway that their identifiers have in BiGG, VMH, KEGG or MetaCyc, so a group may be only a fragment of its pathway.

1. L-Tryotophan indole-lyase (deaminating), EC 4.1.99.1
   H2O + L-Tryptophan → NH3 + Pyruvate + indol  (cytosol)

2. L-Tryptophan:oxygen 2-oxidoreductase(decarboxylating), EC 1.13.12.3
   O2 + L-Tryptophan → H2O + CO2 + Indole-3-acetamide  (cytosol)

3. Indole-3-acetamide amidohydrolase, EC 3.5.1.4
   H2O + Indole-3-acetamide → NH3 + Indoleacetate  (cytosol)

4. 3-Indoleacetonitrile aminohydrolase, EC 3.5.5.1
   2 H2O + 3-Indoleacetonitrile ⇌ NH3 + Indoleacetate  (cytosol)

5. N-Formyl-L-kynurenine amidohydrolase, EC 3.5.1.9
   H2O + N-Formylkynurenine ⇌ Formate + H+ + L-Kynurenine  (cytosol)

6. N-Formylanthranilate amidohydrolase, EC 3.5.1.9
   H2O + Formylanthranilate ⇌ Formate + H+ + Anthranilate  (cytosol)

7. Aryl-formylamine amidohydrolase, EC 3.5.1.9
   H2O + 5-Hydroxy-N-formylkynurenine ⇌ Formate + H+ + 5-Hydroxykynurenine  (cytosol)

8. L-Kynurenine hydrolase, EC 3.7.1.3
   H2O + L-Kynurenine → L-Alanine + H+ + Anthranilate  (cytosol)

9. 3-Hydroxy-L-kynurenine hydrolase, EC 3.7.1.3
   H2O + 3-Hydroxy-L-kynurenine → L-Alanine + H+ + 3-Hydroxyanthranilate  (cytosol)

10. Formylkynurenine hydrolase, EC 3.7.1.3
   H2O + N-Formylkynurenine → L-Alanine + H+ + Formylanthranilate  (cytosol)